One subsystem of EMBL GEMs Aminomonas paucivorans DSM 12260, a genome-scale metabolic model of Aminomonas paucivorans DSM 12260: 93 reactions and 51 genes.
The model file names no subsystems; reactions are grouped by the subsystem or pathway that their identifiers have in BiGG, VMH, KEGG or MetaCyc, so a group may be only a fragment of its pathway.

- AMP + ATP <-> 2 ADP in the cytosol. Adenylate kinase (EC 2.7.4.3), encoded by WP_006301258.1.
- AMP + GTP <-> ADP + GDP in the cytosol. Adentylate kinase (GTP) (EC 2.7.4.4), encoded by WP_006300843.1 or WP_006301258.1.
- 2 ATP + H+ -> P1,P4-Bis(5'-adenosyl) tetraphosphate + Diphosphate in the cytosol. Ap4A synthetase (EC 2.7.7), encoded by WP_006301212.1.
- P1,P4-Bis(5'-adenosyl) tetraphosphate + H2O -> 2 ADP + 2 H+ in the cytosol. Ap4A hydrolase (EC 3.6.1.41), no gene assigned.
- ATP + H+ + H2O -> ITP + Ammonium in the cytosol. ATP amine hydrolysis (spontaneous) (EC 3.5.4.18), spontaneous (no gene).
- AMP + ITP <-> ADP + IDP in the cytosol. Adentylate kinase (ITP), encoded by WP_006301258.1.
- H2O + ITP -> H+ + IDP + Phosphate in the cytosol. Nucleoside-triphosphatase (ITP) (EC 3.6.1.5), encoded by WP_006300293.1.
- H2O + ITP -> H+ + IMP + Diphosphate in the cytosol. Nucleoside triphosphate pyrophosphorylase (itp) (EC 3.6.1.8), encoded by WP_006301587.1.
- H2O + IMP -> Inosine + Phosphate in the cytosol. 5'-nucleotidase (IMP) (EC 3.1.3.5), encoded by WP_006300800.1.
- Inosine + Phosphate <-> Hypoxanthine + Alpha-D-Ribose 1-phosphate in the cytosol. Purine-nucleoside phosphorylase (Inosine) (EC 2.4.2.15), encoded by WP_006300964.1.
- H2O + Hypoxanthine + Nicotinamide adenine dinucleotide -> H+ + Nicotinamide adenine dinucleotide - reduced + Xanthine in the cytosol. Hypoxanthine dehydrogenase (EC 1.17.1.4), encoded by WP_006300274.1 or (WP_006301717.1 and WP_006301719.1 and WP_006301819.1).
- Phosphate + Xanthosine <-> Alpha-D-Ribose 1-phosphate + Xanthine in the cytosol. Purine-nucleoside phosphorylase (Xanthosine) (EC 2.4.2.1), encoded by WP_006300964.1.
- Adenosine + Phosphate <-> Adenine + Alpha-D-Ribose 1-phosphate in the cytosol. Purine-nucleoside phosphorylase (Adenosine) (EC 2.4.2.1), encoded by WP_006300964.1.
- Adenine + H+ + H2O -> Hypoxanthine + Ammonium in the cytosol. Adenine deaminase (EC 3.5.4.2), encoded by WP_006301647.1.
- Hypoxanthine + 5-Phospho-alpha-D-ribose 1-diphosphate -> IMP + Diphosphate in the cytosol. Hypoxanthine phosphoribosyltransferase (Hypoxanthine) (EC 2.4.2.8), encoded by WP_006300088.1 or WP_006301137.1.
- Deoxyinosine + Phosphate <-> 2-Deoxy-D-ribose 1-phosphate + Hypoxanthine in the cytosol. Purine-nucleoside phosphorylase (Deoxyinosine) (EC 2.4.2.4), encoded by WP_006300964.1.
- Deoxyuridine + Phosphate <-> 2-Deoxy-D-ribose 1-phosphate + Uracil in the cytosol. Deoxyuridine phosphorylase (EC 2.4.2.4), encoded by WP_006300964.1.
- Deoxyadenosine + Phosphate <-> 2-Deoxy-D-ribose 1-phosphate + Adenine in the cytosol. Purine-nucleoside phosphorylase (Deoxyadenosine) (EC 2.4.2.1), encoded by WP_006300964.1.
- Deoxyguanosine + Phosphate <-> 2-Deoxy-D-ribose 1-phosphate + Guanine in the cytosol. Purine-nucleoside phosphorylase (Deoxyguanosine) (EC 2.4.2.4), encoded by WP_006300964.1.
- Phosphate + Thymidine <-> 2-Deoxy-D-ribose 1-phosphate + Thymine in the cytosol. Thymidine phosphorylase (EC 2.4.2.4), encoded by WP_006300965.1.
- Guanine + 5-Phospho-alpha-D-ribose 1-diphosphate -> GMP + Diphosphate in the cytosol. Guanine phosphoribosyltransferase (EC 2.4.2.8), encoded by WP_006300088.1 or WP_006301137.1 or WP_006301366.1.
- ATP + GMP <-> ADP + GDP in the cytosol. Guanylate kinase (GMP:ATP) (EC 2.7.4.8), encoded by WP_006300843.1.
- GMP + H2O -> Guanosine + Phosphate in the cytosol. 5'-nucleotidase (GMP) (EC 3.1.3.5), encoded by WP_006300800.1.
- Guanosine + Phosphate <-> Guanine + Alpha-D-Ribose 1-phosphate in the cytosol. Purine-nucleoside phosphorylase (Guanosine) (EC 2.4.2.15), encoded by WP_006300964.1.
- Adenine + 5-Phospho-alpha-D-ribose 1-diphosphate -> AMP + Diphosphate in the cytosol. Adenine phosphoribosyltransferase (EC 2.4.2.8), encoded by WP_006301366.1.
- 5-Phospho-alpha-D-ribose 1-diphosphate + Uracil -> Diphosphate + UMP in the cytosol. Uracil phosphoribosyltransferase (EC 2.4.2.9), encoded by WP_006301032.1 or WP_040344945.1.
- H2O + UMP -> Phosphate + Uridine in the cytosol. 5'-nucleotidase (UMP) (EC 3.1.3.5), encoded by WP_006300800.1.
- ATP + Uridine -> ADP + H+ + UMP in the cytosol. Uridine kinase  ATPUridine (EC 2.7.1.48), encoded by WP_006301531.1.
- ATP + UMP <-> ADP + UDP in the cytosol. UMP kinase (EC 2.7.4.4), encoded by WP_006300790.1 or WP_006300838.1.
- GTP + Uridine -> GDP + H+ + UMP in the cytosol. Uridine kinase (GTP:Uridine) (EC 2.7.1.48), encoded by WP_006301531.1.
- H2O + Nicotinamide adenine dinucleotide + Xanthine -> H+ + Nicotinamide adenine dinucleotide - reduced + Urate in the cytosol. Xanthine dehydrogenase (EC 1.17.1.4), encoded by WP_006300274.1 or (WP_006301717.1 and WP_006301719.1 and WP_006301819.1).
- 5-Phospho-alpha-D-ribose 1-diphosphate + Xanthine -> Diphosphate + Xanthosine 5'-phosphate in the cytosol. Xanthine phosphoribosyltransferase (EC 2.4.2.8), encoded by WP_006300088.1.
- H2O + Xanthosine 5'-phosphate -> Phosphate + Xanthosine in the cytosol. 5'-nucleotidase (XMP) (EC 3.1.3.5), encoded by WP_006300800.1.
- Cytosine + H+ + H2O -> Ammonium + Uracil in the cytosol. Cytosine deaminase (EC 3.5.4.1), encoded by WP_006300784.1 or WP_006301715.1.
- ATP + CMP <-> ADP + CDP in the cytosol. Cytidylate kinase (CMP) (EC 2.7.4.25), encoded by WP_006300838.1.
- ATP + CDP <-> ADP + CTP in the cytosol. Nucleoside-diphosphate kinase (ATP:CDP) (EC 2.7.4.6), encoded by WP_006301258.1.
- CTP + H2O -> CDP + H+ + Phosphate in the cytosol. Nucleoside-triphosphatase (CTP) (EC 3.6.1.5), encoded by WP_006300293.1.
- CDP + H+ + Phosphoenolpyruvate -> CTP + Pyruvate in the cytosol. Pyruvate kinase(4) (EC 2.7.1.40), encoded by WP_006300897.1.
- CTP + H2O -> CMP + H+ + Diphosphate in the cytosol. Nucleoside triphosphate pyrophosphorylase (ctp) (EC 3.6.1.8), encoded by WP_006300914.1 or WP_006301069.1 or WP_006301746.1.
- CTP + Reduced thioredoxin -> DCTP + H2O + Oxidized thioredoxin in the cytosol. Ribonucleoside triphosphate reductase  CTP (EC 1.17.4.2), encoded by WP_006300634.1.
- ATP + DCDP <-> ADP + DCTP in the cytosol. Nucleoside-diphosphate kinase (ATP:dCDP) (EC 2.7.4.6), encoded by WP_006301258.1.
- DCTP + H2O -> DCMP + H+ + Diphosphate in the cytosol. Nucleoside triphosphate pyrophosphorylase (dctp) (EC 3.6.1.65), encoded by WP_006300914.1 or WP_006301069.1 or WP_006301746.1.
- ATP + DCMP <-> ADP + DCDP in the cytosol. Cytidylate kinase (dCMP) (EC 2.7.4.25), encoded by WP_006300838.1.
- DCMP + H2O -> Deoxycytidine + Phosphate in the cytosol. 5'-nucleotidase (dCMP) (EC 3.1.3.89), encoded by WP_006300800.1.
- Deoxycytidine + H+ + H2O -> Deoxyuridine + Ammonium in the cytosol. Deoxycytidine deaminase (EC 3.5.4.5), encoded by WP_006300920.1.
- CDP + Reduced thioredoxin -> DCDP + H2O + Oxidized thioredoxin in the cytosol. Ribonucleoside-diphosphate reductase (CDP) (EC 1.17.4.1), encoded by WP_006300529.1.
- CDP + Glutaredoxin (reduced) -> DCDP + Glutaredoxin (oxidized) + H2O in the cytosol. Ribonucleoside-diphosphate reductase (CDP) (glutaredoxin), no gene assigned.
- 2 GTP -> 2 Diphosphate + Cyclic diguanosine monophosphate in the cytosol. Diguanylate cyclase, encoded by WP_006299635.1 or WP_006299926.1 or WP_006299960.1 or WP_006300038.1 or WP_006300058.1 or WP_006300302.1 or WP_006300556.1 or WP_006301595.1 or WP_006301761.1 or WP_006301983.1 or WP_040344817.1 or WP_083806718.1 or WP_083806829.1.
- GTP + H+ + H2O -> Ammonium + XTP in the cytosol. GTP amine hydrolysis (spontaneous), spontaneous (no gene).
- H2O + XTP -> H+ + Diphosphate + Xanthosine 5'-phosphate in the cytosol. Nucleoside triphosphate pyrophosphorylase (xtp) (EC 3.6.1.66), encoded by WP_006301587.1.
- H2O + 5-Phosphoguanylyl(3->5)guanosine -> 2 GMP + H+ in the cytosol. Linear diguanylate phosphodiesterase, no gene assigned.
- ATP + GDP <-> ADP + GTP in the cytosol. Nucleoside-diphosphate kinase (ATP:GDP) (EC 2.7.4.6), encoded by WP_006301258.1.
- ATP + UDP <-> ADP + UTP in the cytosol. Nucleoside-diphosphate kinase (ATP:UDP) (EC 2.7.4.6), encoded by WP_006301258.1.
- H2O + UTP -> H+ + Diphosphate + UMP in the cytosol. Nucleoside triphosphate pyrophosphorylase (utp) (EC 3.6.1.8), encoded by WP_006300914.1.
- Reduced thioredoxin + UTP -> DUTP + H2O + Oxidized thioredoxin in the cytosol. Ribonucleoside triphosphate reductase  UTP (EC 1.17.4.2), encoded by WP_006300634.1.
- DUTP + H2O -> DUMP + H+ + Diphosphate in the cytosol. DUTP diphosphatase (EC 3.6.1.23), encoded by WP_006300760.1.
- DUMP + H2O -> Deoxyuridine + Phosphate in the cytosol. 5'-nucleotidase (dUMP) (EC 3.1.3.89), encoded by WP_006300800.1.
- DUMP + 5,10-Methylenetetrahydrofolate -> 7,8-Dihydrofolate + DTMP in the cytosol. Thymidylate synthase (EC 2.1.1.45), encoded by WP_006300586.1 or WP_006300883.1.
- ATP + DTMP <-> ADP + DTDP in the cytosol. DTMP kinase (EC 2.7.4.9), encoded by WP_006300967.1.
- ATP + DTDP <-> ADP + DTTP in the cytosol. Nucleoside-diphosphate kinase (ATP:dTDP) (EC 2.7.4.6), encoded by WP_006301258.1.
- DTTP + H2O -> DTMP + H+ + Diphosphate in the cytosol. Nucleoside triphosphate pyrophosphorylase (dttp) (EC 3.6.1.19), encoded by WP_006300914.1.
- DTMP + H2O -> Phosphate + Thymidine in the cytosol. 5'-nucleotidase (dTMP) (EC 3.1.3.89), encoded by WP_006300800.1.
- ATP + DUMP <-> ADP + DUDP in the cytosol. Uridylate kinase (dUMP) (EC 2.7.4.9), encoded by WP_006300790.1 or WP_006300838.1.
- ATP + DUDP <-> ADP + DUTP in the cytosol. Nucleoside-diphosphate kinase (ATP:dUDP) (EC 2.7.4.6), encoded by WP_006301258.1.
- ATP + H+ + Nicotinate D-ribonucleotide <-> Deamino-NAD+ + Diphosphate in the cytosol. Nicotinate-nucleotide adenylyltransferase (EC 2.7.7.18), encoded by WP_006301089.1.
- CMP + H2O -> Cytidine + Phosphate in the cytosol. 5'-nucleotidase (CMP) (EC 3.1.3.91), encoded by WP_006300800.1.
- Cytidine + H+ + H2O -> Ammonium + Uridine in the cytosol. Cytidine deaminase (EC 3.5.4.5), encoded by WP_006300920.1.
- Cytidine + GTP -> CMP + GDP + H+ in the cytosol. Cytidine kinase (GTP) (EC 2.7.1.48), encoded by WP_006301531.1.
- AMP + H2O -> Adenosine + Phosphate in the cytosol. 5'-nucleotidase (AMP) (EC 3.1.3.5), encoded by WP_006300800.1.
- Adenosine + ATP -> ADP + AMP + H+ in the cytosol. Adenosine kinase (EC 2.7.1.74), encoded by WP_006301258.1 or WP_006302078.1.
- GTP + H2O -> GDP + H+ + Phosphate in the cytosol. Nucleoside-triphosphatase (GTP) (EC 3.6.5.6), encoded by WP_006300293.1.
- GTP + H2O -> GMP + H+ + Diphosphate in the cytosol. Nucleoside triphosphate pyrophosphorylase (gtp) (EC 3.6.1.8), encoded by WP_006300914.1.
- ATP + H2O -> AMP + H+ + Diphosphate in the cytosol. Nucleoside triphosphate pyrophosphorylase (atp) (EC 3.6.1.8), encoded by WP_006300914.1.
- H+ + Phosphoenolpyruvate + UDP -> Pyruvate + UTP in the cytosol. Pyruvate kinase(2) (EC 2.7.1.40), encoded by WP_006300897.1.
- GDP + H+ + Phosphoenolpyruvate -> GTP + Pyruvate in the cytosol. Pyruvate kinase(3) (EC 2.7.1.40), encoded by WP_006300897.1.
- ADP + Reduced thioredoxin -> DADP + H2O + Oxidized thioredoxin in the cytosol. Ribonucleoside-diphosphate reductase (ADP) (EC 1.17.4.1), encoded by WP_006300529.1.
- ATP + DAMP <-> ADP + DADP in the cytosol. Deoxyadenylate kinase (EC 2.7.4.3), encoded by WP_006301258.1 or WP_006301770.1.
- ATP + DADP <-> ADP + DATP in the cytosol. Nucleoside-diphosphate kinase (ATP:dADP) (EC 2.7.4.6), encoded by WP_006301258.1.
- DATP + H+ + H2O -> DITP + Ammonium in the cytosol. DATP amine hydrolysis (spontaneous), spontaneous (no gene).
- DITP + H2O -> DIMP + H+ + Diphosphate in the cytosol. Nucleoside triphosphate pyrophosphorylase (ditp) (EC 3.6.1.66), encoded by WP_006301587.1.
- DIMP + H2O -> Deoxyinosine + Phosphate in the cytosol. 5'-nucleotidase (dIMP), encoded by WP_006300800.1.
- DATP + H2O -> DAMP + H+ + Diphosphate in the cytosol. Nucleoside triphosphate pyrophosphorylase (datp) (EC 3.6.1.19), encoded by WP_006300914.1.
- DAMP + H2O -> Deoxyadenosine + Phosphate in the cytosol. 5'-nucleotidase (dAMP) (EC 3.1.3.89), encoded by WP_006300800.1.
- GDP + Reduced thioredoxin -> DGDP + H2O + Oxidized thioredoxin in the cytosol. Ribonucleoside-diphosphate reductase (GDP) (EC 1.17.4.1), encoded by WP_006300529.1.
- ATP + DGMP <-> ADP + DGDP in the cytosol. Deoxyguanylate kinase (dGMP:ATP) (EC 2.7.4.8), encoded by WP_006300843.1.
- ATP + DGDP <-> ADP + DGTP in the cytosol. Nucleoside-diphosphate kinase (ATP:dGDP) (EC 2.7.4.6), encoded by WP_006301258.1.
- DGTP + H2O -> DGMP + H+ + Diphosphate in the cytosol. Nucleoside triphosphate pyrophosphorylase (dgtp) (EC 3.6.1.19), encoded by WP_006300914.1.
- DGMP + H2O -> Deoxyguanosine + Phosphate in the cytosol. 5'-nucleotidase (dGMP) (EC 3.1.3.89), encoded by WP_006300800.1.
- DGTP + H2O -> Deoxyguanosine + Inorganic triphosphate in the cytosol. Nucleoside triphosphate tripolyhydrolase (EC 3.1.5.1), encoded by WP_006300927.1.
- Reduced thioredoxin + UDP -> DUDP + H2O + Oxidized thioredoxin in the cytosol. Ribonucleoside-diphosphate reductase (UDP) (EC 1.17.4.1), encoded by WP_006300529.1.
- ATP + Reduced thioredoxin -> DATP + H2O + Oxidized thioredoxin in the cytosol. Ribonucleoside triphosphate reductase  ATP (EC 1.17.4.2), encoded by WP_006300634.1.
- GTP + Reduced thioredoxin -> DGTP + H2O + Oxidized thioredoxin in the cytosol. Ribonucleoside triphosphate reductase  GTP (EC 1.17.4.2), encoded by WP_006300634.1.
- 2 Flavodoxin reduced + GTP + 2 H+ -> DGTP + 2 Flavodoxin semi oxidized + H2O in the cytosol. Ribonucleoside-triphosphate reductase (GTP) (flavodoxin), no gene assigned.

Subsystem: Nucleotide Salvage Pathway